Apoptosis - Cebus imitator (Panamanian white-faced capuchin)
KEGG pathway cimi04210
Organism: Cebus imitator (Panamanian white-faced capuchin) (Eukaryotes > Animals > Mammals > Primates)
Projected from a reference pathway through KEGG orthologs, so not all of it need apply to this organism.
Class: Cellular Processes > Cell growth and death

Apoptosis is a genetically programmed process for the elimination of damaged or redundant cells by activation of caspases (aspartate-specific cysteine proteases). The onset of apoptosis is controlled by numerous interrelating processes. The 'extrinsic' pathway involves stimulation of members of the tumor necrosis factor (TNF) receptor subfamily, such as TNFRI, CD95/Fas or TRAILR (death receptors), located at the cell surface, by their specific ligands, such as TNF-alpha, FasL or TRAIL, respectively. The 'intrinsic' pathway is activated mainly by non-receptor stimuli, such as DNA damage, ER stress, metabolic stress, UV radiation or growth-factor deprivation. The central event in the 'intrinsic' pathway is the mitochondrial outer membrane permeabilization (MOMP), which leads to the release of cytochrome c. These two pathways converge at the level of effector caspases, such as caspase-3 and caspase-7. The third major pathway is initiated by the constituents of cytotoxic granules (e.g. Perforin and Granzyme B) that are released by CTLs (cytotoxic T-cells) and NK (natural killer) cells. Granzyme B, similarly to the caspases, cleaves its substrates after aspartic acid residues, suggesting that this protease has the ability to activate members of the caspase family directly. It is the balance between the pro-apoptotic and anti-apoptotic signals that eventually determines whether cells will undergo apoptosis, survive or proliferate. TNF family of ligands activates anti-apoptotic or cell-survival signals as well as apoptotic signals. NGF and Interleukin-3 promotes the survival, proliferation and differentiation of neurons or hematopoietic cells, respectively. Withdrawal of these growth factors leads to cell death, as described above.

Interactions and regulation (reference wiring, genes placed by orthology):
  Key: -> activation, -| inhibition, => induced expression, =| repressed expression, --- binding, -+- dissociation, ..> indirect effect, -/- lost interaction, ... state change.
  TNFSF10 -> TNFRSF10A/TNFRSF10B
  TNFRSF10A/TNFRSF10B -> FADD
  FADD -> CASP8; CASP10
  CASP10 -> BID
  CASP8 -> CASP6; CASP3/108310786 [CASP3]; CASP7; BID
  CASP6 -| LMNA/LMNB2/LMNB1; ACTB group (ACTB, ACTG1, 108290515 [ACTB_G1], 108314985 [ACTB_G1])
  CASP7 -| PARP1 group (PARP1, PARP2, PARP4, PARP3); ACTB group
  CASP3/108310786 [CASP3] -| SPTAN1; PARP1 group; DFFA; ACTB group
  FASLG/108305379 [TNFSF6] -> FAS
  FAS -> FADD; DAXX
  DAXX -> MAP3K5
  MAP3K5 -> MAPK10/MAPK8/MAPK9 (phosphorylation)
  MAPK10/MAPK8/MAPK9 -| BCL2L1; BCL2 (phosphorylation)
  MAPK10/MAPK8/MAPK9 -> BID
  MAPK10/MAPK8/MAPK9 -> BAD; JUN; FOS (phosphorylation)
  BAD -| BCL2
  BCL2 -| BAX/108287107 [BAX]; BAK1
  BCL2L1 -| BAX/108287107 [BAX]; BAK1
  FOS => TP53; FAS; FASLG/108305379 [TNFSF6]; BCL2L11; HRK
  JUN => TP53; FAS; FASLG/108305379 [TNFSF6]; BCL2L11; HRK
  CFLAR -| CASP8; CASP10
  the complex of TRAF2 + ERN1 -> MAP3K5
  EIF2AK3 phosphorylates EIF2S1/119468660 [EIF2S1]
  EIF2S1/119468660 [EIF2S1] -> ATF4/108293817 [ATF4]
  ATF4/108293817 [ATF4] => DDIT3
  DDIT3 -| BCL2L1; BCL2 (indirect effect)
  Calcium cation -> CAPN1/CAPN2
  108295519 [GZMB] -| TUBA4A group (TUBA4A, TUBAL3, TUBA8, 108298147 [TUBA], 108298324 [TUBA], 108281799 [TUBA], 108290633 [TUBA], 108302307 [TUBA], 108283506 [TUBA], 119472242 [TUBA], 108316033 [TUBA], 108315998 [TUBA], 108316038 [TUBA], 108306955 [TUBA]); MCL1; LMNA/LMNB2/LMNB1; PARP1 group; DFFA
  108295519 [GZMB] -> CASP3/108310786 [CASP3]; CASP7; CASP8; BID
  TNF -> TNFRSF1A
  TNFRSF1A -> the complex of FADD + TRADD; the complex of TRAF2 + RIPK1 + TRADD
  the complex of FADD + TRADD -> CASP8; CASP10
  TRAF2 -> DAB2IP; MAP3K14
  DAB2IP -> MAP3K5
  MAP3K14 -> CHUK/IKBKB/IKBKG (phosphorylation)
  CHUK/IKBKB/IKBKG phosphorylates NFKBIA
  NFKBIA -+- NFKB1/RELA
  NFKB1/RELA => PTPN13; CFLAR; BIRC2 group (BIRC2, BIRC3, XIAP, BIRC5, 108281839 [BIRC5]); GADD45B/GADD45G/GADD45A; TRAF1/TRAF2; BCL2L1; BCL2A1
  the complex of CASP2 + PIDD1 -> BID
  CTSB group (CTSB, CTSC, CTSD, CTSF, CTSH, CTSK, CTSL, CTSO, CTSS, CTSV, CTSW, CTSZ) -| BCL2L1; BCL2; BIRC2 group
  CTSB group -> BID
  BIRC2 group -| CASP9; CASP3/108310786 [CASP3]; CASP7
  CASP9 -| PARP1 group
  CASP9 -> CASP6; CASP3/108310786 [CASP3]; CASP7
  MCL1 -| BCL2L11
  BCL2L11 -| BCL2L1; BCL2
  BCL2L11 -> BAX/108287107 [BAX]
  DIABLO -| BIRC2 group
  SEPTIN4 -| BIRC2 group
  HTRA2 -| BIRC2 group
  ATM -> TP53 (phosphorylation)
  TP53 => BAK1; BAX/108287107 [BAX]; PIDD1; BID; APAF1; FAS; TNFRSF10A/TNFRSF10B; BBC3; PMAIP1
  PMAIP1 -| BCL2; BCL2L1
  BBC3 -| BCL2; BCL2L1
  108281951 [CYC] group (108281951 [CYC], 108288191 [CYC], 108288636 [CYC], 108299683 [CYC], 108290168 [CYC], 108290453 [CYC], 108303234 [CYC], 108305303 [CYC], 108306377 [CYC], 108311641 [CYC], 108304381 [CYC], 108313879 [CYC], 108293847 [CYC], 108305848 [CYC], 108307291 [CYC]) -> CASP9
  108281951 [CYC] group --- APAF1
  APAF1 -> CASP9
  NGF -> NTRK1
  NTRK1 -> PIK3CA group (PIK3CA, PIK3CB, PIK3CD, PIK3R3, PIK3R2, PIK3R1); HRAS group (HRAS, KRAS, NRAS, 108289201 [NRAS]) (indirect effect)
  HRAS group -> RAF1
  RAF1 -> MAP2K2/108282680 [MAP2K1] (phosphorylation)
  MAP2K2/108282680 [MAP2K1] -> MAPK3/MAPK1 (phosphorylation)
  MAPK3/MAPK1 => BCL2 (indirect effect)
  PIK3CA group -> Phosphatidylinositol-3,4,5-trisphosphate
  Phosphatidylinositol-3,4,5-trisphosphate -> PDPK1
  PDPK1 -> AKT2/AKT3/AKT1 (phosphorylation)
  AKT2/AKT3/AKT1 -| BAD (phosphorylation)
  AKT2/AKT3/AKT1 -> CHUK/IKBKB/IKBKG (phosphorylation)
  IL3 -> IL3RA/CSF2RB
  IL3RA/CSF2RB -> HRAS group
  IL3RA/CSF2RB -> PIK3CA group (indirect effect)

Genes:
  TNFSF10 (108305297): tumor necrosis factor ligand superfamily member 10 isoform X1 [K04721]
  TNFRSF10A (108318569): tumor necrosis factor receptor superfamily member 10A [K04722]
  TNFRSF10B (108318570): tumor necrosis factor receptor superfamily member 10B isoform X1 [K04722]
  108305379: tumor necrosis factor ligand superfamily member 6-like [K04389]
  FASLG (108305380): tumor necrosis factor ligand superfamily member 6 [K04389]
  FAS (108290337): tumor necrosis factor receptor superfamily member 6 [K04390]
  FADD (108294124): FAS-associated death domain protein [K02373]
  TNF (108299857): tumor necrosis factor [K03156]
  TNFRSF1A (108316345): tumor necrosis factor receptor superfamily member 1A [K03158]
  TRADD (108311730): tumor necrosis factor receptor type 1-associated DEATH domain protein isoform X2 [K03171]
  CFLAR (108315748): CASP8 and FADD-like apoptosis regulator isoform X1 [K04724]
  CASP8 (108315757): caspase-8 isoform X1 [K04398; EC 3.4.22.61]
  CASP10 (108315752): caspase-10 [K04400; EC 3.4.22.63]
  CASP6 (108289866): caspase-6 isoform X1 [K04396; EC 3.4.22.59]
  CASP3 (108288114): caspase-3 isoform X2 [K02187; EC 3.4.22.56]
  108310786: caspase-3-like [K02187; EC 3.4.22.56]
  CASP7 (108310545): caspase-7 [K04397; EC 3.4.22.60]
  BID (108294856): BH3-interacting domain death agonist [K04726]
  108287107: apoptosis regulator BAX [K02159]
  BAX (108283911): apoptosis regulator BAX [K02159]
  BAK1 (108300037): bcl-2 homologous antagonist/killer [K14021]
  DIABLO (108315155): diablo homolog, mitochondrial [K10522]
  SEPTIN4 (108312054): septin-4 isoform X3 [K16943]
  HTRA2 (108289325): serine protease HTRA2, mitochondrial isoform X1 [K08669; EC 3.4.21.108]
  108281951: cytochrome c [K08738]
  108288191: cytochrome c [K08738]
  108288636: cytochrome c [K08738]
  108299683: cytochrome c [K08738]
  108290168: cytochrome c [K08738]
  108290453: cytochrome c [K08738]
  108303234: cytochrome c [K08738]
  108305303: cytochrome c [K08738]
  108306377: cytochrome c [K08738]
  108311641: cytochrome c [K08738]
  108304381: cytochrome c [K08738]
  108313879: cytochrome c [K08738]
  108293847: cytochrome c [K08738]
  108305848: cytochrome c [K08738]
  108307291: cytochrome c [K08738]
  APAF1 (108290860): apoptotic protease-activating factor 1 [K02084]
  CASP9 (108286842): caspase-9 [K04399; EC 3.4.22.62]
  PRF1 (108318098): perforin-1 [K07818]
  108295519: granzyme B-like [K01353; EC 3.4.21.79]
  108298147: tubulin alpha-3 chain [K07374]
  108298324: tubulin alpha-3 chain [K07374]
  TUBA4A (108309093): tubulin alpha-4A chain [K07374]
  TUBAL3 (108292358): tubulin alpha chain-like 3 isoform X1 [K07374]
  108281799: tubulin alpha chain-like [K07374]
  108290633: tubulin alpha-1A chain-like [K07374]
  108302307: tubulin alpha-1B chain-like isoform X2 [K07374]
  108283506: tubulin alpha chain [K07374]
  119472242: tubulin alpha-4A chain-like [K07374]
  108316033: LOW QUALITY PROTEIN: tubulin alpha-1C chain [K07374]
  TUBA8 (108294861): tubulin alpha-8 chain isoform X1 [K07374]
  108315998: tubulin alpha-1A chain-like [K07374]
  108316038: tubulin alpha-1A chain-like [K07374]
  108306955: tubulin alpha-1B chain-like [K07374]
  MCL1 (108316470): induced myeloid leukemia cell differentiation protein Mcl-1 isoform X1 [K02539]
  ACTB (108308136): actin, cytoplasmic 1 [K05692]
  108290515: actin, muscle [K05692]
  ACTG1 (108301684): actin, cytoplasmic 2 [K05692]
  108314985: actin, cytoplasmic 1-like [K05692]
  SPTAN1 (108318247): spectrin alpha chain, non-erythrocytic 1 [K06114]
  LMNA (108290222): lamin [K12641]
  LMNB2 (108288506): lamin-B2 [K07611]
  LMNB1 (108284317): lamin-B1 [K07611]
  PARP1 (108302743): poly [ADP-ribose] polymerase 1 [K24070; EC 2.4.2.30]
  PARP4 (108317597): protein mono-ADP-ribosyltransferase PARP4 [K10798; EC 2.4.2.-]
  PARP2 (108311925): poly [ADP-ribose] polymerase 2 [K10798, K28005; EC 2.4.2.-, 2.4.2.30]
  PARP3 (108317240): protein mono-ADP-ribosyltransferase PARP3 isoform X1 [K10798; EC 2.4.2.-]
  DFFA (108286211): DNA fragmentation factor subunit alpha [K02310]
  DFFB (108313991): DNA fragmentation factor subunit beta [K02311; EC 3.-.-.-]
  ENDOG (108283038): LOW QUALITY PROTEIN: endonuclease G, mitochondrial [K01173]
  AIFM1 (108288545): apoptosis-inducing factor 1, mitochondrial isoform X1 [K04727; EC 1.-.-.-]
  ERN1 (108295573): serine/threonine-protein kinase/endoribonuclease IRE1 [K08852; EC 2.7.11.1, 3.1.26.-]
  TRAF2 (108287258): TNF receptor-associated factor 2 isoform X2 [K03173; EC 2.3.2.27]
  ITPR1 (108292033): inositol 1,4,5-trisphosphate receptor type 1 isoform X1 [K04958]
  ITPR2 (108288162): inositol 1,4,5-trisphosphate receptor type 2 isoform X1 [K04959]
  ITPR3 (108300031): inositol 1,4,5-trisphosphate receptor type 3 isoform X3 [K04960]
  CAPN1 (108310246): calpain-1 catalytic subunit [K01367; EC 3.4.22.52]
  CAPN2 (108302703): calpain-2 catalytic subunit [K03853; EC 3.4.22.53]
  EIF2AK3 (108310018): eukaryotic translation initiation factor 2-alpha kinase 3 isoform X1 [K08860; EC 2.7.11.1]
  119468660: translation initiation factor 2 subunit 1 [K03237]
  EIF2S1 (108284112): eukaryotic translation initiation factor 2 subunit 1 [K03237]
  108293817: cyclic AMP-dependent transcription factor ATF-4 [K04374]
  ATF4 (108315292): cyclic AMP-dependent transcription factor ATF-4 [K04374]
  DDIT3 (108309731): LOW QUALITY PROTEIN: DNA damage-inducible transcript 3 protein [K04452]
  CTSB (108312520): cathepsin B isoform X2 [K01363; EC 3.4.22.1]
  CTSC (108293821): dipeptidyl peptidase 1 isoform X1 [K01275; EC 3.4.14.1]
  CTSD (108297748): cathepsin D [K01379; EC 3.4.23.5]
  CTSF (108310207): LOW QUALITY PROTEIN: cathepsin F [K01373; EC 3.4.22.41]
  CTSH (108298612): pro-cathepsin H [K01366; EC 3.4.22.16]
  CTSK (108316465): cathepsin K [K01371; EC 3.4.22.38]
  CTSL (108316997): procathepsin L isoform X1 [K01365; EC 3.4.22.15]
  CTSO (108302430): cathepsin O [K01374; EC 3.4.22.42]
  CTSS (108316466): cathepsin S isoform X1 [K01368; EC 3.4.22.27]
  CTSV (108316998): cathepsin L2 [K01375; EC 3.4.22.43]
  CTSW (108310383): cathepsin W isoform X1 [K08569; EC 3.4.22.-]
  CTSZ (108285925): cathepsin Z [K08568; EC 3.4.18.1]
  BIRC2 (108315419): baculoviral IAP repeat-containing protein 2 isoform X1 [K16060]
  BIRC3 (108307639): baculoviral IAP repeat-containing protein 3 isoform X1 [K16060]
  XIAP (108281831): E3 ubiquitin-protein ligase XIAP isoform X1 [K04725; EC 2.3.2.27]
  108281839: baculoviral IAP repeat-containing protein 5 [K08731]
  BIRC5 (108301749): baculoviral IAP repeat-containing protein 5 [K08731]
  BCL2L11 (108318653): bcl-2-like protein 11 isoform X1 [K16341]
  BCL2L1 (108293471): bcl-2-like protein 1 [K04570]
  BCL2 (108304605): apoptosis regulator Bcl-2 isoform X2 [K02161]
  DAXX (108300048): death domain-associated protein 6 [K02308]
  RIPK1 (108281783): receptor-interacting serine/threonine-protein kinase 1 isoform X1 [K02861; EC 2.7.11.1]
  DAB2IP (108285860): disabled homolog 2-interacting protein [K19901]
  MAP3K5 (108305646): mitogen-activated protein kinase kinase kinase 5 [K04426; EC 2.7.11.25]
  MAPK10 (108315696): mitogen-activated protein kinase 10 isoform X1 [K04440; EC 2.7.11.24]
  MAPK8 (108286678): mitogen-activated protein kinase 8 isoform X1 [K04440; EC 2.7.11.24]
  MAPK9 (108295228): mitogen-activated protein kinase 9 isoform X2 [K04440; EC 2.7.11.24]
  BAD (108310302): bcl2-associated agonist of cell death isoform X1 [K02158]
  JUN (108314896): transcription factor AP-1 [K04448]
  FOS (108304440): proto-oncogene c-Fos [K04379]
  TP53 (108306559): cellular tumor antigen p53 isoform X1 [K04451]
  HRK (108305032): activator of apoptosis harakiri [K02512]
  MAP3K14 (108318325): mitogen-activated protein kinase kinase kinase 14 [K04466; EC 2.7.11.25]
  CHUK (108306378): inhibitor of nuclear factor kappa-B kinase subunit alpha [K04467; EC 2.7.11.10]
  IKBKB (108316185): inhibitor of nuclear factor kappa-B kinase subunit beta isoform X1 [K07209; EC 2.7.11.10]
  IKBKG (108298093): NF-kappa-B essential modulator isoform X1 [K07210]
  NFKBIA (108306065): NF-kappa-B inhibitor alpha [K04734]
  NFKB1 (108289254): nuclear factor NF-kappa-B p105 subunit isoform X1 [K02580]
  RELA (108310400): transcription factor p65 isoform X2 [K04735]
  PTPN13 (108315692): tyrosine-protein phosphatase non-receptor type 13 isoform X1 [K02374]
  GADD45B (108288511): growth arrest and DNA damage-inducible protein GADD45 beta [K04402]
  GADD45G (108304315): growth arrest and DNA damage-inducible protein GADD45 gamma [K04402]
  GADD45A (108307085): growth arrest and DNA damage-inducible protein GADD45 alpha [K04402]
  TRAF1 (108285843): TNF receptor-associated factor 1 [K03172]
  BCL2A1 (108289681): LOW QUALITY PROTEIN: bcl-2-related protein A1 [K02162]
  ATM (108316892): serine-protein kinase ATM [K04728; EC 2.7.11.1]
  PIDD1 (108288770): p53-induced death domain-containing protein 1 isoform X1 [K10130]
  BBC3 (108283840): bcl-2-binding component 3 isoform X1 [K10132]
  PMAIP1 (108304579): phorbol-12-myristate-13-acetate-induced protein 1 [K10131]
  CASP2 (108291112): caspase-2 isoform X1 [K02186; EC 3.4.22.55]
  NGF (108301149): beta-nerve growth factor [K02582]
  NTRK1 (108290257): high affinity nerve growth factor receptor [K03176; EC 2.7.10.1]
  IL3 (108307022): interleukin-3 [K04736]
  IL3RA (108296372): interleukin-3 receptor subunit alpha [K04737]
  CSF2RB (108289459): cytokine receptor common subunit beta isoform X3 [K04738]
  PIK3CA (108287732): phosphatidylinositol 4,5-bisphosphate 3-kinase catalytic subunit alpha isoform [K00922; EC 2.7.1.153]
  PIK3CB (108300786): phosphatidylinositol 4,5-bisphosphate 3-kinase catalytic subunit beta isoform isoform X1 [K00922; EC 2.7.1.153]
  PIK3CD (108286022): phosphatidylinositol 4,5-bisphosphate 3-kinase catalytic subunit delta isoform isoform X1 [K00922; EC 2.7.1.153]
  PIK3R3 (108312772): phosphatidylinositol 3-kinase regulatory subunit gamma isoform X1 [K02649]
  PIK3R2 (108284538): phosphatidylinositol 3-kinase regulatory subunit beta [K02649]
  PIK3R1 (108295514): phosphatidylinositol 3-kinase regulatory subunit alpha isoform X1 [K02649]
  PDPK1 (108291018): 3-phosphoinositide-dependent protein kinase 1 isoform X1 [K06276; EC 2.7.11.1]
  AKT2 (108285792): RAC-beta serine/threonine-protein kinase isoform X1 [K04456; EC 2.7.11.1]
  AKT3 (108306856): RAC-gamma serine/threonine-protein kinase isoform X1 [K04456; EC 2.7.11.1]
  AKT1 (108287186): RAC-alpha serine/threonine-protein kinase [K04456; EC 2.7.11.1]
  HRAS (108288791): GTPase HRas isoform X1 [K02833]
  KRAS (108300272): GTPase KRas isoform X2 [K07827]
  108289201: GTPase NRas-like [K07828]
  NRAS (108301162): GTPase NRas isoform X2 [K07828]
  RAF1 (108284634): RAF proto-oncogene serine/threonine-protein kinase isoform X1 [K04366; EC 2.7.11.1]
  108282680: dual specificity mitogen-activated protein kinase kinase 1-like [K04368; EC 2.7.12.2]
  MAP2K2 (108288453): dual specificity mitogen-activated protein kinase kinase 2 [K04369; EC 2.7.12.2]
  MAPK3 (108296669): mitogen-activated protein kinase 3 [K04371; EC 2.7.11.24]
  MAPK1 (108296197): mitogen-activated protein kinase 1 [K04371; EC 2.7.11.24]

Compounds on the reference map, across all species:
Hydrogen peroxide; Calcium cation; Sphingosine; Phosphatidylinositol-3,4,5-trisphosphate

Related pathways:
  MAPK signaling pathway; Calcium signaling pathway; NF-kappa B signaling pathway; p53 signaling pathway; Protein processing in endoplasmic reticulum; PI3K-Akt signaling pathway; Natural killer cell mediated cytotoxicity; TNF signaling pathway
